A KEGG organism pathway
Organism: Saccharothrix isguenensis (Prokaryotes > Bacteria > Actinomycetota > Saccharothrix)
The steps and any description are KEGG's general ones. This genome's genes are matched to them by orthology.
Only part of this genome's gene assignments is listed here.

Genes:
mtrA (ACRAKI_32155): two-component system, OmpR family, response regulator MtrA [K07670]

Name of this pathway: Two-component system - Saccharothrix isguenensis
KEGG pathway sisg02020
Class: Environmental Information Processing > Signal transduction
